Organism: Corynebacterium ureicelerivorans. Proteins placed by automatic annotation (unreviewed entries).

Sub-pathway: IMP from hypoxanthine
Step 1 of 1: hypoxanthine phosphoribosyltransferase (EC 2.4.2.8). Genes: CUREI_09810 (A0A077HS73)
  IMP + diphosphate = hypoxanthine + 5-phospho-alpha-D-ribose 1-diphosphate [RHEA:17973]
  GMP + diphosphate = guanine + 5-phospho-alpha-D-ribose 1-diphosphate [RHEA:25424]

Pathway: IMP biosynthesis via salvage pathway (purine metabolism) in Corynebacterium ureicelerivorans.
